Valine, leucine and isoleucine biosynthesis in Schizosaccharomyces pombe
Subsystem of ecModel (Yeast-Species-GEMs, ec_Schizosaccharomyces_pombe_GEM), a genome-scale metabolic model of Schizosaccharomyces pombe. It holds 34 reactions and 11 genes.

1. 2-oxo-4-methyl-3-carboxypentanoate decarboxylation (No1)
   (2S)-2-isopropyl-3-oxosuccinate [mitochondrion] + H+ [mitochondrion] + 2.2474e-07 prot_O14370 [cytoplasm] => 4-methyl-2-oxopentanoate [mitochondrion] + CO2 [mitochondrion]
   Genes: BAT1 [BCA1_SCHPO]

2. leucine transaminase (reversible) (No1)
   4-methyl-2-oxopentanoate [mitochondrion] + L-glutamate [mitochondrion] + 2.584e-07 prot_O14370 [cytoplasm] => 2-oxoglutarate [mitochondrion] + L-leucine [mitochondrion]
   Genes: BAT1 [BCA1_SCHPO]

3. isoleucine transaminase (No1)
   2-oxoglutarate [mitochondrion] + L-isoleucine [mitochondrion] + 2.584e-07 prot_O14370 [cytoplasm] => (S)-3-methyl-2-oxopentanoate [mitochondrion] + L-glutamate [mitochondrion]
   Genes: BAT1 [BCA1_SCHPO]

4. isoleucine transaminase (reversible) (No1)
   (S)-3-methyl-2-oxopentanoate [mitochondrion] + L-glutamate [mitochondrion] + 2.584e-07 prot_O14370 [cytoplasm] => 2-oxoglutarate [mitochondrion] + L-isoleucine [mitochondrion]
   Genes: BAT1 [BCA1_SCHPO]

5. leucine transaminase (No1)
   2-oxoglutarate [mitochondrion] + L-leucine [mitochondrion] + 3.0933e-07 prot_O14370 [cytoplasm] => 4-methyl-2-oxopentanoate [mitochondrion] + L-glutamate [mitochondrion]
   Genes: BAT1 [BCA1_SCHPO]

6. valine transaminase, mitochondiral (reversible) (No1)
   3-methyl-2-oxobutanoate [mitochondrion] + L-glutamate [mitochondrion] + 2.584e-07 prot_O14370 [cytoplasm] => 2-oxoglutarate [mitochondrion] + L-valine [mitochondrion]
   Genes: BAT1 [BCA1_SCHPO]

7. valine transaminase, mitochondiral (No1)
   2-oxoglutarate [mitochondrion] + L-valine [mitochondrion] + 2.2474e-07 prot_O14370 [cytoplasm] => 3-methyl-2-oxobutanoate [mitochondrion] + L-glutamate [mitochondrion]
   Genes: BAT1 [BCA1_SCHPO]

8. 2-isopropylmalate synthase (No1)
   3-methyl-2-oxobutanoate [mitochondrion] + acetyl-CoA [mitochondrion] + H2O [mitochondrion] + 2.0143e-05 prot_O59736 [cytoplasm] => 2-isopropylmalate [mitochondrion] + CoA [mitochondrion] + H+ [mitochondrion]
   Genes: LEU4 [LEU1_SCHPO]

9. acetolactate synthase (arm)
   H+ + 2 pyruvate => pmet_r_0097  (mitochondrion)
   Genes: (ILV6 [ILV6_SCHPO] and ILV2 [ILVB_SCHPO]) or ILV2 [ILVB_SCHPO]

10. acetolactate synthase (No1)
   3.4507e-05 prot_O60086 [cytoplasm] + 3.4507e-05 prot_P36620 [cytoplasm] + pmet_r_0097 [mitochondrion] => 2-acetyllactic acid [mitochondrion] + CO2 [mitochondrion]
   Genes: ILV6 [ILV6_SCHPO] and ILV2 [ILVB_SCHPO]

11. acetohydroxy acid isomeroreductase (No1)
   2-acetyllactic acid [mitochondrion] + H+ [mitochondrion] + NADPH [mitochondrion] + 0.00028345 prot_P78827 [cytoplasm] => (R)-2,3-dihydroxy-3-methylbutanoate [mitochondrion] + NADP(+) [mitochondrion]
   Genes: ILV5 [ILV5_SCHPO]

12. dihydroxy-acid dehydratase (2,3-dihydroxy-3-methylbutanoate) (No1)
   (R)-2,3-dihydroxy-3-methylbutanoate [mitochondrion] + 1.1111e-05 prot_Q10318 [cytoplasm] => 3-methyl-2-oxobutanoate [mitochondrion] + H2O [mitochondrion]
   Genes: ILV3 [ILV3_SCHPO]

13. acetolactate synthase (No2)
   3.4507e-05 prot_P36620 [cytoplasm] + pmet_r_0097 [mitochondrion] => 2-acetyllactic acid [mitochondrion] + CO2 [mitochondrion]
   Genes: ILV2 [ILVB_SCHPO]

14. L-threonine deaminase (No1)
   L-threonine [mitochondrion] + 9.6787e-07 prot_O94634 [cytoplasm] => 2-oxobutanoate [mitochondrion] + ammonium [mitochondrion]
   Genes: ILV1 [THDH_SCHPO]

15. 2-aceto-2-hydroxybutanoate synthase (arm)
   2-oxobutanoate + H+ + pyruvate => pmet_r_0016  (mitochondrion)
   Genes: (ILV6 [ILV6_SCHPO] and ILV2 [ILVB_SCHPO]) or ILV2 [ILVB_SCHPO]

16. 2-aceto-2-hydroxybutanoate synthase (No1)
   pmet_r_0016 [mitochondrion] + 1.7253e-05 prot_O60086 [cytoplasm] + 1.7253e-05 prot_P36620 [cytoplasm] => (S)-2-acetyl-2-hydroxybutanoate [mitochondrion] + CO2 [mitochondrion]
   Genes: ILV6 [ILV6_SCHPO] and ILV2 [ILVB_SCHPO]

17. ketol-acid reductoisomerase (2-aceto-2-hydroxybutanoate) (No1)
   (S)-2-acetyl-2-hydroxybutanoate [mitochondrion] + H+ [mitochondrion] + NADPH [mitochondrion] + 0.00028345 prot_P78827 [cytoplasm] => (2R,3R)-2,3-dihydroxy-3-methylpentanoate [mitochondrion] + NADP(+) [mitochondrion]
   Genes: ILV5 [ILV5_SCHPO]

18. dihydroxy-acid dehydratase (2,3-dihydroxy-3-methylpentanoate) (No1)
   (2R,3R)-2,3-dihydroxy-3-methylpentanoate [mitochondrion] + 1.1111e-05 prot_Q10318 [cytoplasm] => (S)-3-methyl-2-oxopentanoate [mitochondrion] + H2O [mitochondrion]
   Genes: ILV3 [ILV3_SCHPO]

19. 2-aceto-2-hydroxybutanoate synthase (No2)
   pmet_r_0016 [mitochondrion] + 1.7253e-05 prot_P36620 [cytoplasm] => (S)-2-acetyl-2-hydroxybutanoate [mitochondrion] + CO2 [mitochondrion]
   Genes: ILV2 [ILVB_SCHPO]

20. 2-isopropylmalate hydratase (No1)
   2-isopropylmaleic acid + H2O + 3.4875e-09 prot_O14289 => 2-isopropylmalate  (cytoplasm)
   Genes: LEU1 [LEUC_SCHPO]

21. 2-isopropylmalate hydratase (reversible) (No1)
   2-isopropylmalate + 3.4875e-09 prot_O14289 => 2-isopropylmaleic acid + H2O  (cytoplasm)
   Genes: LEU1 [LEUC_SCHPO]

22. 3-isopropylmalate dehydratase (reversible) (No1)
   2-isopropylmaleic acid + H2O + 3.4875e-09 prot_O14289 => (2R,3S)-3-isopropylmalate  (cytoplasm)
   Genes: LEU1 [LEUC_SCHPO]

23. 3-isopropylmalate dehydratase (No1)
   (2R,3S)-3-isopropylmalate + 3.4875e-09 prot_O14289 => 2-isopropylmaleic acid + H2O  (cytoplasm)
   Genes: LEU1 [LEUC_SCHPO]

24. 3-isopropylmalate dehydrogenase (No1)
   (2R,3S)-3-isopropylmalate + NAD + 3.0694e-05 prot_P18869 => (2S)-2-isopropyl-3-oxosuccinate + H+ + NADH  (cytoplasm)
   Genes: LEU2 [LEU3_SCHPO]

25. 2-oxo-4-methyl-3-carboxypentanoate decarboxylation (No1)
   (2S)-2-isopropyl-3-oxosuccinate + H+ + 2.2474e-07 prot_P47176 => 4-methyl-2-oxopentanoate + CO2  (cytoplasm)
   Genes: BAT2 [YJR148W]

26. leucine transaminase (reversible) (No1)
   4-methyl-2-oxopentanoate + L-glutamate + 2.584e-07 prot_P47176 => 2-oxoglutarate + L-leucine  (cytoplasm)
   Genes: BAT2 [YJR148W]

27. isoleucine transaminase (No1)
   2-oxoglutarate + L-isoleucine + 2.584e-07 prot_P47176 => (S)-3-methyl-2-oxopentanoate + L-glutamate  (cytoplasm)
   Genes: BAT2 [YJR148W]

28. isoleucine transaminase (reversible) (No1)
   (S)-3-methyl-2-oxopentanoate + L-glutamate + 2.584e-07 prot_P47176 => 2-oxoglutarate + L-isoleucine  (cytoplasm)
   Genes: BAT2 [YJR148W]

29. leucine transaminase (No1)
   2-oxoglutarate + L-leucine + 3.0933e-07 prot_P47176 => 4-methyl-2-oxopentanoate + L-glutamate  (cytoplasm)
   Genes: BAT2 [YJR148W]

30. valine transaminase (reversible) (No1)
   3-methyl-2-oxobutanoate + L-glutamate + 2.584e-07 prot_P47176 => 2-oxoglutarate + L-valine  (cytoplasm)
   Genes: BAT2 [YJR148W]

31. valine transaminase (No1)
   2-oxoglutarate + L-valine + 2.2474e-07 prot_P47176 => 3-methyl-2-oxobutanoate + L-glutamate  (cytoplasm)
   Genes: BAT2 [YJR148W]

32. 2-isopropylmalate synthase (arm)
   3-methyl-2-oxobutanoate + acetyl-CoA + H2O => pmet_r_0024  (cytoplasm)
   Genes: LEU4 [LEU1_SCHPO] or LEU9 [YOR108W]

33. 2-isopropylmalate synthase (No1)
   pmet_r_0024 + 2.0143e-05 prot_O59736 => 2-isopropylmalate + CoA + H+  (cytoplasm)
   Genes: LEU4 [LEU1_SCHPO]

34. 2-isopropylmalate synthase (No2)
   pmet_r_0024 + 2.0143e-05 prot_Q12166 => 2-isopropylmalate + CoA + H+  (cytoplasm)
   Genes: LEU9 [YOR108W]